# Multi-process regulation > phosphatidylinositol and inositol phosphate system > degradation > SAC phosphoinositide phosphatase activities > SAC-group-I phosphoinositide 3,5-phosphatase

Organism: Punica granatum
Source: MapMan bin assignment (PLAZA 5.0)

Genes assigned to this bin (3):
- PGR102G2466
- PGR119G0954
- PGR042G2161

Identifier: 27.5.2.7.1
Parent bin: Multi-process regulation > phosphatidylinositol and inositol phosphate system > degradation > SAC phosphoinositide phosphatase activities
